MapMan bin: Amino acid metabolism > biosynthesis > glutamate family > glutamate-derived amino acids > proline > main pathway > pyrroline-5-carboxylate reductase
Species: Fragaria vesca
Database: MapMan bin assignment (PLAZA 5.0)
Identifier: 4.1.1.1.4.1.2
Parent bin: Amino acid metabolism > biosynthesis > glutamate family > glutamate-derived amino acids > proline > main pathway

Genes assigned to this bin (3):
- FvH4_7g06311
- FvH4_7g06312
- FvH4_6g25150
